A KEGG organism pathway
Organism: Fructilactobacillus lindneri (Prokaryotes > Bacteria > Bacilli > Fructilactobacillus)
Projected from a reference pathway through KEGG orthologs, so not all of it need apply to this organism.

[Genes]
AYR59_04815: single-stranded-DNA-specific exonuclease RecJ [K07462; EC 3.1.-.-]
AYR59_01490: single-stranded DNA-binding protein [K03111]
AYR59_01510: DNA replication/repair protein RecF [K03629]
AYR59_05250: DNA repair protein RecO [K03584]
AYR59_07150: recombination protein RecR [K06187]
AYR59_01920: DNA recombination/repair protein RecA [K03553]
AYR59_05990: DNA polymerase I [K02335; EC 2.7.7.7]
AYR59_06375: Holliday junction ATP-dependent DNA helicase RuvA [K03550]
AYR59_06370: Holliday junction DNA helicase RuvB [K03551; EC 5.6.2.4]
AYR59_05665: ATP-dependent DNA helicase RecG [K03655; EC 5.6.2.4]
AYR59_04400: exodeoxyribonuclease V subunit alpha [K03581; EC 3.1.11.5]
dnaE (AYR59_05290): DNA polymerase III subunit alpha [K02337; EC 2.7.7.7]
polC (AYR59_05065): PolC-type DNA polymerase III [K03763; EC 2.7.7.7]
AYR59_01520: DNA polymerase III subunit beta [K02338; EC 2.7.7.7]
AYR59_00010: DNA polymerase III subunit gamma/tau [K02343; EC 2.7.7.7]
AYR59_04745: DNA polymerase III subunit delta [K02340; EC 2.7.7.7]
AYR59_07125: DNA polymerase III subunit delta' [K02341; EC 2.7.7.7]
AYR59_06660: hypothetical protein [K02342; EC 2.7.7.7]
AYR59_06880: exonuclease [K02342; EC 2.7.7.7]
AYR59_05710: primosomal protein N' [K04066; EC 5.6.2.4]

The pathway described above: Homologous recombination - Fructilactobacillus lindneri
KEGG pathway lle03440
Class: Genetic Information Processing > Replication and repair
